Gut microbiome atlas model msp_1905: Riboflavin metabolism
Organism: unclassified Clostridiales 4 (metagenomic species pangenome msp_1905)
6 reactions.
The model file names no subsystems; reactions are grouped by the subsystem or pathway that their identifiers have in BiGG, VMH, KEGG or MetaCyc, so a group may be only a fragment of its pathway.

reaction | equation | compartment | EC | gene rule | PMID
rxn00048: 6,7-Dimethyl-8-(1-D-ribityl)lumazine:6,7-dimethyl-8-(1-D-ribityl) | 2 6-7-Dimethyl-8--1-D-ribityllumazine → Riboflavin + 4--1-D-Ribitylamino-5-aminouracil | cytosol | 2.5.1.9 | - | -
rxn00392: ATP:riboflavin 5'-phosphotransferase | ATP + Riboflavin → ADP + FMN | cytosol | 2.7.1.26 | - | -
rxn00122: ATP:FMN adenylyltransferase | ATP + FMN → PPi + FAD | cytosol | 2.7.7.2 | - | -
rxn00300: GTP 7,8-8,9-dihydrolase (pyrophosphate-forming) | 3 H2O + GTP → PPi + Formate + H+ + 2,5-Diamino-6-(5'-phosphoribosylamino)-4-pyrimidineone | cytosol | 3.5.4.25 | - | -
rxn05039: pyrimidine phosphatase | H2O + 5-Amino-6--5-phosphoribitylaminouracil → Phosphate + H+ + 4--1-D-Ribitylamino-5-aminouracil | cytosol | 3.1.3.- | - | -
rxn05040: 3,4-Dihydroxy-2-butanone 4-phosphate synthase | D-Ribulose5-phosphate → Formate + H+ + 3-4-dihydroxy-2-butanone4-phosphate | cytosol | 4.1.99.12 | - | -